Protein modification > acetylation > NatA N-terminal acetylase complex
Lonicera japonica, MapMan bin assignment (PLAZA 5.0)

Identifier: 18.2.1
Parent bin: Protein modification > acetylation
Child terms with annotated genes: Protein modification > acetylation > NatA N-terminal acetylase complex > catalytic component NAA10 (2); Protein modification > acetylation > NatA N-terminal acetylase complex > auxiliary component NAA15 (2)

Protein modification > acetylation > NatA N-terminal acetylase complex > catalytic component NAA10 (2):
Lj7C576T11, Lj9A641T66

Protein modification > acetylation > NatA N-terminal acetylase complex > auxiliary component NAA15 (2):
Lj5C63T3, Lj9C506T2
